(R)-mevalonate degradation in Bordetella genomosp. 8

Class: Metabolic intermediate metabolism. Proteins placed by automatic annotation (unreviewed entries).

Sub-pathway: (S)-3-hydroxy-3-methylglutaryl-CoA from (R)-mevalonate
Step 1 of 1: hydroxymethylglutaryl-CoA reductase (EC 1.1.1.88). Genes: CAL12_03565 (A0A1W6YG37)
  (R)-mevalonate + 2 NAD(+) + CoA = (3S)-3-hydroxy-3-methylglutaryl-CoA + 2 NADH + 2 H(+) [RHEA:14833]
